Protein lipoylation via exogenous pathway in Allofrancisella frigidaquae

Class: Protein modification. Proteins placed by automatic annotation (unreviewed entries).

Other members. Genes: E3E15_02750 (A0A6M3HWD0)
